LPS lipid A biosynthesis in Ferrimonas sediminicola

Class: Bacterial outer membrane biogenesis. Proteins placed by automatic annotation (unreviewed entries).

Member: glucosamine-1-phosphate N-acetyltransferase (EC 2.3.1.157); UDP-N-acetylglucosamine diphosphorylase (EC 2.7.7.23). Genes: glmU (FCL40_16720, A0A4U1B8K2)
  alpha-D-glucosamine 1-phosphate + acetyl-CoA = N-acetyl-alpha-D-glucosamine 1-phosphate + CoA + H(+) [RHEA:13725]
  N-acetyl-alpha-D-glucosamine 1-phosphate + UTP + H(+) = UDP-N-acetyl-alpha-D-glucosamine + diphosphate [RHEA:13509]
Member: UDP-3-O-(3-hydroxymyristoyl)glucosamine N-acyltransferase (EC 2.3.1.191). Genes: lpxD (FCL40_06220, A0A4U1BGB0)
  a UDP-3-O-[(3R)-3-hydroxyacyl]-alpha-D-glucosamine + a (3R)-hydroxyacyl-[ACP] = a UDP-2-N,3-O-bis[(3R)-3-hydroxyacyl]-alpha-D-glucosamine + holo-[ACP] + H(+) [RHEA:53836]
Member: lipid-A-disaccharide synthase (EC 2.4.1.182). Genes: lpxB (FCL40_06235, A0A4U1BH12)
  a lipid X + a UDP-2-N,3-O-bis[(3R)-3-hydroxyacyl]-alpha-D-glucosamine = a lipid A disaccharide + UDP + H(+) [RHEA:67828]
